(R)-pantothenate biosynthesis in Hydrogenophaga borbori

Class: Cofactor biosynthesis. Proteins placed by automatic annotation (unreviewed entries).

Sub-pathway: (R)-pantoate from 3-methyl-2-oxobutanoate
Step 1 of 2: 3-methyl-2-oxobutanoate hydroxymethyltransferase (EC 2.1.2.11). Genes: panB (DY262_19100, A0A372EES9)
  (6R)-5,10-methylene-5,6,7,8-tetrahydrofolate + 3-methyl-2-oxobutanoate + H2O = 2-dehydropantoate + (6S)-5,6,7,8-tetrahydrofolate [RHEA:11824]
Step 2 of 2: 2-dehydropantoate 2-reductase (EC 1.1.1.169). Genes: DY262_10805 (A0A372EIW6)
  (R)-pantoate + NADP(+) = 2-dehydropantoate + NADPH + H(+) [RHEA:16233]

Sub-pathway: beta-alanine from L-aspartate
Step 1 of 1: aspartate 1-decarboxylase (EC 4.1.1.11). Genes: panD (DY262_15610, A0A372EGQ9)
  L-aspartate + H(+) = beta-alanine + CO2 [RHEA:19497]

Sub-pathway: (R)-pantothenate from (R)-pantoate and beta-alanine
Step 1 of 1: pantoate--beta-alanine ligase (AMP-forming) (EC 6.3.2.1). Genes: panC (DY262_19105, A0A372EEC4)
  (R)-pantoate + beta-alanine + ATP = (R)-pantothenate + AMP + diphosphate + H(+) [RHEA:10912]
